A KEGG organism pathway
Organism: Gimesia alba (Prokaryotes > Bacteria > Planctomycetota > Gimesia)
The steps and any description are KEGG's general ones. This genome's genes are matched to them by orthology.
Only part of this genome's gene assignments is listed here.

## Genes
- epsE_1 (Pan241w_01040): general secretion pathway protein E [K02454; EC 7.4.2.8]
- xpsE_2 (Pan241w_51360): general secretion pathway protein E [K02454; EC 7.4.2.8]
- epsF_1 (Pan241w_01050): general secretion pathway protein F [K02455]
- gspF_1 (Pan241w_01060): general secretion pathway protein F [K02455]
- epsF_6 (Pan241w_51370): general secretion pathway protein F [K02455]
- epsF_8 (Pan241w_59010): general secretion pathway protein F [K02455]
- epsF_9 (Pan241w_59020): general secretion pathway protein F [K02455]
- secY (Pan241w_55710): preprotein translocase subunit SecY [K03076]
- ffh (Pan241w_31300): signal recognition particle subunit SRP54 [K03106; EC 3.6.5.4]
- ftsY (Pan241w_33600): fused signal recognition particle receptor [K03110]
- tatC2 (Pan241w_04730): sec-independent protein translocase protein TatC [K03118]
- Pan241w_60510: Outer membrane efflux protein [K12340]

Name of this pathway: Bacterial secretion system - Gimesia alba
KEGG pathway gaz03070
Class: Environmental Information Processing > Membrane transport
